A KEGG organism pathway
Organism: Aurantivibrio plasticivorans 4NK60-0013 (Prokaryotes > Bacteria > other Gammaproteobacteria > Cellvibrionales)
Derived from the reference map by orthology, which does not show that the pathway is active here.
Only part of this genome's gene assignments is listed here.

## Reactions
  dTTP => dTMP. dTTP + H2O <=> dTMP + Diphosphate (R11323, EC 3.6.1.9). Catalysed by nucleoside triphosphate diphosphatase: mazG (NBRC116180_23030).
  UTP => UMP. UTP + H2O <=> UMP + Diphosphate (R00662, EC 3.6.1.9). Catalysed by nucleoside triphosphate diphosphatase: mazG.
  CTP => CMP. CTP + H2O <=> CMP + Diphosphate (R00515, EC 3.6.1.9). Catalysed by nucleoside triphosphate diphosphatase: mazG.
  dCTP => dUTP. dCTP + H2O <=> dUTP + Ammonia (R02325, EC 3.5.4.13). Catalysed by dCTP deaminase: dcd (NBRC116180_11510).

The pathway described above: Pyrimidine metabolism - Aurantivibrio plasticivorans 4NK60-0013
KEGG pathway aplv00240
Class: Metabolism > Nucleotide metabolism
